Ribosome 50S subunit in Methylacidimicrobium AP8

Genome GCF_903064525.1 (Verrucomicrobiota); 32 of 33 orthologous groups present.

- RplA, Ribosomal protein L1 (COG0081): MTHMO_RS03215 (WP_202213501.1, 233 aa)
- RplB, Ribosomal protein L2 (COG0090): MTHMO_RS06775 (WP_202214103.1, 282 aa)
- RplC, Ribosomal protein L3 (COG0087): MTHMO_RS06790 (WP_202214106.1, 234 aa)
- RplD, Ribosomal protein L4 (COG0088): MTHMO_RS06785 (WP_202214105.1, 207 aa)
- RplE, Ribosomal protein L5 (COG0094): MTHMO_RS06730 (WP_202214096.1, 192 aa)
- RplF, Ribosomal protein L6P/L9E (COG0097): MTHMO_RS06715 (WP_202214093.1, 180 aa)
- RplI, Ribosomal protein L9 (COG0359): MTHMO_RS04940 (WP_202213792.1, 192 aa)
- RplJ, Ribosomal protein L10 (COG0244): MTHMO_RS03220 (WP_202213502.1, 175 aa)
- RplK, Ribosomal protein L11 (COG0080): MTHMO_RS03210 (WP_202213500.1, 141 aa)
- RplL, Ribosomal protein L7/L12 (COG0222): MTHMO_RS03225 (WP_202213503.1, 131 aa)
- RplM, Ribosomal protein L13 (COG0102): MTHMO_RS10670 (WP_237394907.1, 154 aa)
- RplN, Ribosomal protein L14 (COG0093): MTHMO_RS06740 (WP_202214098.1, 121 aa)
- RplO, Ribosomal protein L15 (COG0200): MTHMO_RS06700 (WP_202214091.1, 147 aa)
- RplP, Ribosomal protein L16/L10AE (COG0197): MTHMO_RS06755 (WP_202214100.1, 141 aa)
- RplQ, Ribosomal protein L17 (COG0203): MTHMO_RS06385 (WP_202214044.1, 139 aa)
- RplR, Ribosomal protein L18 (COG0256): MTHMO_RS06710 (WP_202214092.1, 117 aa)
- RplS, Ribosomal protein L19 (COG0335): MTHMO_RS08120 (WP_202214326.1, 112 aa)
- RplT, Ribosomal protein L20 (COG0292): MTHMO_RS09280 (WP_202214523.1, 125 aa)
- RplU, Ribosomal protein L21 (COG0261): MTHMO_RS08090 (WP_202214321.1, 109 aa)
- RplV, Ribosomal protein L22 (COG0091): MTHMO_RS06765 (WP_202214873.1, 113 aa)
- RplW, Ribosomal protein L23 (COG0089): MTHMO_RS06780 (WP_202214104.1, 95 aa)
- RplX, Ribosomal protein L24 (COG0198): MTHMO_RS06735 (WP_202214097.1, 108 aa)
- RplY, Ribosomal protein L25 (general stress protein Ctc) (COG1825): MTHMO_RS04960 (WP_202213796.1, 218 aa)
- RpmA, Ribosomal protein L27 (COG0211): MTHMO_RS08095 (WP_202214322.1, 84 aa)
- RpmB, Ribosomal protein L28 (COG0227): MTHMO_RS07745 (WP_202214262.1, 88 aa)
- RpmC, Ribosomal protein L29 (COG0255): MTHMO_RS06750 (WP_202214099.1, 83 aa)
- RpmE, Ribosomal protein L31 (COG0254): MTHMO_RS02895 (WP_202213447.1, 83 aa)
- RpmF, Ribosomal protein L32 (COG0333): MTHMO_RS05285 (WP_202213851.1, 61 aa)
- RpmG, Ribosomal protein L33 (COG0267): MTHMO_RS03145 (WP_202213491.1, 55 aa)
- RpmH, Ribosomal protein L34 (COG0230): MTHMO_RS02465 (WP_202213378.1, 57 aa)
- RpmI, Ribosomal protein L35 (COG0291): MTHMO_RS09285 (WP_202214524.1, 69 aa)
- RpmJ, Ribosomal protein L36 (COG0257): MTHMO_RS06410 (WP_202214049.1, 38 aa)
Not found in this genome: RpmD (COG1841)
